Cell wall organisation > pectin > modification and degradation > pectin acetylesterase
Arabidopsis thaliana, MapMan bin assignment (PLAZA 5.0)

Identifier: 21.3.5.4
Parent bin: Cell wall organisation > pectin > modification and degradation

Genes assigned to this bin (12):
AT5G45280, AT1G09550, AT5G23870, AT1G57590, AT3G09405, AT5G26670, AT4G19410, AT2G46930, AT4G19420, AT3G05910, AT3G62060, AT3G09410
